A KEGG organism pathway
Organism: Tepidanaerobacter acetatoxydans Re1 (Prokaryotes > Bacteria > Clostridia > Tepidanaerobacter)
Genes are placed on KEGG's reference pathway by orthology. The organism may not use every step.
Only part of this genome's gene assignments is listed here.

## Interactions and regulation (reference wiring, genes placed by orthology)
* Key: -> activation, -| inhibition, => induced expression, =| repressed expression, --- binding, -+- dissociation, ..> indirect effect, -/- lost interaction, ... state change.
* ptsI -> crh (phosphorylation)
* crh -> TepiRe1_1875 [crr]; TepiRe1_1877 [nagE]; lacF; the complex of celB group (celB, TepiRe1_0054 [celB], TepiRe1_1760 [celB], TepiRe1_1767 [celB], TepiRe1_2358 [celB], TepiRe1_2417 [celB], TepiRe1_2427 [celB]) + chbB group (chbB, celA, licB, TepiRe1_0053 [celA], TepiRe1_2428 [celA]) + licA group (licA, chbA, celD, TepiRe1_2429 [celC]); mtlA/TepiRe1_2268 [cmtB]; the complex of TepiRe1_0300 [manZ]/TepiRe1_1828 [manZ] + TepiRe1_0301 [manY]/TepiRe1_1867 [manY] + TepiRe1_0303 [manXa]/TepiRe1_1832 [manXa]/TepiRe1_2735 [manXa]; TepiRe1_1865 [agaF]; the complex of srlE + TepiRe1_0696 [srlB]/TepiRe1_1085 [srlB]/TepiRe1_1995 [srlB] + srlA; the complex of TepiRe1_0673 [gatB] + gatC + TepiRe1_0672 [gatA]; the complex of TepiRe1_2174 [ulaA] + TepiRe1_2175 [ulaB]; the complex of TepiRe1_1826 [dgaB]/TepiRe1_1831 [dgaB]/TepiRe1_2736 [dgaB] + TepiRe1_1830 [dgaA] + TepiRe1_1866 [dgaD]/TepiRe1_2738 [dgaD] + TepiRe1_2737 [dgaC] (phosphorylation)
* TepiRe1_1875 [crr] is linked to D-Glucose 6-phosphate (relation type not given)
* The complex of TepiRe1_0300 [manZ]/TepiRe1_1828 [manZ] + TepiRe1_0301 [manY]/TepiRe1_1867 [manY] + TepiRe1_0303 [manXa]/TepiRe1_1832 [manXa]/TepiRe1_2735 [manXa] is linked to D-Mannose 6-phosphate (relation type not given)
* TepiRe1_1877 [nagE] is linked to N-Acetyl-D-glucosamine 6-phosphate (relation type not given)
* TepiRe1_1875 [crr] is linked to Maltose 6'-phosphate/D-Glucose 6-phosphate (relation type not given)
* TepiRe1_1875 [crr] is linked to Arbutin 6-phosphate/Salicin 6-phosphate/6-Phospho-beta-D-glucosyl-(1,4)-D-glucose (relation type not given)
* TepiRe1_1865 [agaF] is linked to D-Galactosamine 6-phosphate (relation type not given)
* TepiRe1_1865 [agaF] is linked to N-Acetyl-D-galactosamine 6-phosphate (relation type not given)
* TepiRe1_1875 [crr] is linked to N-Acetylmuramic acid 6-phosphate (relation type not given)
* TepiRe1_1875 [crr] is linked to alpha,alpha'-Trehalose 6-phosphate (relation type not given)
* The complex of TepiRe1_1826 [dgaB]/TepiRe1_1831 [dgaB]/TepiRe1_2736 [dgaB] + TepiRe1_1830 [dgaA] + TepiRe1_1866 [dgaD]/TepiRe1_2738 [dgaD] + TepiRe1_2737 [dgaC] is linked to D-Glucosaminate-6-phosphate (relation type not given)
* The complex of TepiRe1_0673 [gatB] + gatC + TepiRe1_0672 [gatA] is linked to Galactitol 1-phosphate (relation type not given)
* The complex of srlE + TepiRe1_0696 [srlB]/TepiRe1_1085 [srlB]/TepiRe1_1995 [srlB] + srlA is linked to Sorbitol 6-phosphate (relation type not given)
* mtlA/TepiRe1_2268 [cmtB] is linked to D-Mannitol 1-phosphate (relation type not given)
* lacF is linked to Lactose 6'-phosphate (relation type not given)
* The complex of TepiRe1_2174 [ulaA] + TepiRe1_2175 [ulaB] is linked to L-Ascorbate 6-phosphate (relation type not given)
* The complex of celB group + chbB group + licA group is linked to N,N'-Diacetylchitobiose 6'-phosphate/6-Phospho-beta-D-glucosyl-(1,4)-D-glucose (relation type not given)
* crh -> fruA/TepiRe1_2419 [fruB] (phosphorylation)
* D-Glucose is linked to TepiRe1_1875 [crr] (relation type not given)
* D-Mannose is linked to the complex of TepiRe1_0300 [manZ]/TepiRe1_1828 [manZ] + TepiRe1_0301 [manY]/TepiRe1_1867 [manY] + TepiRe1_0303 [manXa]/TepiRe1_1832 [manXa]/TepiRe1_2735 [manXa] (relation type not given)
* TepiRe1_2777 [fruK] is linked to beta-D-Fructose 1,6-bisphosphate (relation type not given)
* N-Acetyl-D-glucosamine is linked to TepiRe1_1877 [nagE] (relation type not given)
* Maltose/D-Glucose is linked to TepiRe1_1875 [crr] (relation type not given)
* Arbutin/Salicin/Cellobiose is linked to TepiRe1_1875 [crr] (relation type not given)
* N-Acetyl-D-galactosamine is linked to TepiRe1_1865 [agaF] (relation type not given)
* D-Galactosamine is linked to TepiRe1_1865 [agaF] (relation type not given)
* Nitrogen is linked to TepiRe1_2776 [ptsN] (relation type not given)
* alpha,alpha-Trehalose is linked to TepiRe1_1875 [crr] (relation type not given)
* N-Acetylmuramate is linked to TepiRe1_1875 [crr] (relation type not given)
* D-Sorbitol is linked to the complex of srlE + TepiRe1_0696 [srlB]/TepiRe1_1085 [srlB]/TepiRe1_1995 [srlB] + srlA (relation type not given)
* Galactitol is linked to the complex of TepiRe1_0673 [gatB] + gatC + TepiRe1_0672 [gatA] (relation type not given)
* 2-Amino-2-deoxy-D-gluconate is linked to the complex of TepiRe1_1826 [dgaB]/TepiRe1_1831 [dgaB]/TepiRe1_2736 [dgaB] + TepiRe1_1830 [dgaA] + TepiRe1_1866 [dgaD]/TepiRe1_2738 [dgaD] + TepiRe1_2737 [dgaC] (relation type not given)
* Lactose is linked to lacF (relation type not given)
* Mannitol is linked to mtlA/TepiRe1_2268 [cmtB] (relation type not given)
* Ascorbate is linked to the complex of TepiRe1_2174 [ulaA] + TepiRe1_2175 [ulaB] (relation type not given)
* Cellobiose/Chitobiose is linked to the complex of celB group + chbB group + licA group (relation type not given)

## Genes
* TepiRe1_2777: 1-phosphofructokinase [K00882; EC 2.7.1.56]
* TepiRe1_1865: PTS system fructose subfamily IIA component [K02744; EC 2.7.1.-]
* licA (TepiRe1_1762): phosphotransferase system (PTS) lichenan-specific enzyme IIA component [K02759; EC 2.7.1.196, 2.7.1.205]
* licA (TepiRe1_1769): phosphotransferase system (PTS) lichenan-specific enzyme IIA component [K02759; EC 2.7.1.196, 2.7.1.205]
* chbA (TepiRe1_2009): N,N'-diacetylchitobiose-specific enzyme IIA component of PTS [K02759; EC 2.7.1.196, 2.7.1.205]
* celD (TepiRe1_2359): Cellobiose-specific phosphotransferase enzyme IIA component [K02759; EC 2.7.1.196, 2.7.1.205]
* TepiRe1_2429: Phosphotransferase system PTS lactose/cellobiose-specific IIA subunit [K02759; EC 2.7.1.196, 2.7.1.205]
* TepiRe1_0053: Phosphotransferase system lactose/cellobiose-specific IIB subunit [K02760; EC 2.7.1.196, 2.7.1.205]
* chbB (TepiRe1_1761): N,N'-diacetylchitobiose-specific enzyme IIB component of PTS [K02760; EC 2.7.1.196, 2.7.1.205]
* celA (TepiRe1_2008): Cellobiose-specific phosphotransferase enzyme IIB component [K02760; EC 2.7.1.196, 2.7.1.205]
* licB (TepiRe1_2357): phosphotransferase system (PTS) lichenan-specific enzyme IIB component [K02760; EC 2.7.1.196, 2.7.1.205]
* chbB (TepiRe1_2418): N,N'-diacetylchitobiose-specific phosphotransferase enzyme IIB component [K02760; EC 2.7.1.196, 2.7.1.205]
* TepiRe1_2428: Phosphotransferase system lactose/cellobiose-specific IIB subunit [K02760; EC 2.7.1.196, 2.7.1.205]
* TepiRe1_0054: PTS system, lactose/cellobiose family IIC subunit [K02761]
* TepiRe1_1760: PTS system, lactose/cellobiose family IIC subunit [K02761]
* TepiRe1_1767: PTS system, lactose/cellobiose family IIC subunit [K02761]
* celB (TepiRe1_2007): Cellobiose permease IIC component [K02761]
* TepiRe1_2358: PTS system, lactose/cellobiose family IIC subunit [K02761]
* TepiRe1_2417: PTS system, lactose/cellobiose family IIC subunit [K02761]
* TepiRe1_2427: PTS system, lactose/cellobiose family IIC subunit [K02761]
* TepiRe1_2419: putative PTS IIA-like nitrogen-regulatory protein PtsN [K02768; EC 2.7.1.202]
* fruA (TepiRe1_2775): fused fructose-specific PTS enzymes: IIBcomponent; IIC components [K02770; EC 2.7.1.202]
* TepiRe1_0672: putative PTS IIA-like nitrogen-regulatory protein PtsN [K02773; EC 2.7.1.200]
* TepiRe1_0673: Phosphotransferase system lactose/cellobiose-specific IIB subunit [K02774; EC 2.7.1.200]
* gatC (TepiRe1_0674): galactitol-specific enzyme IIC component of PTS [K02775]
* TepiRe1_1875: PTS system, glucose subfamily, IIA subunit [K02777; EC 2.7.1.-]
* TepiRe1_0696: PTS system glucitol/sorbitol-specific IIA component [K02781; EC 2.7.1.198]
* TepiRe1_1085: PTS system glucitol/sorbitol-specific IIA component [K02781; EC 2.7.1.198]
* TepiRe1_1995: PTS system glucitol/sorbitol-specific IIA component [K02781; EC 2.7.1.198]
* srlE (TepiRe1_0695): glucitol/sorbitol-specific enzyme IIB component of PTS [K02782; EC 2.7.1.198]
* srlE (TepiRe1_1998): glucitol/sorbitol-specific enzyme IIB component of PTS [K02782; EC 2.7.1.198]
* srlA (TepiRe1_0694): glucitol/sorbitol-specific enzyme IIC component of PTS [K02783]
* srlA (TepiRe1_1999): glucitol/sorbitol-specific enzyme IIC component of PTS [K02783]
* crh (TepiRe1_0766): catabolite repression HPr-like protein [K02784]
* lacF (TepiRe1_0056): Lactose-specific phosphotransferase enzyme IIA component [K02786; EC 2.7.1.207]
* TepiRe1_0303: PTS system fructose subfamily IIA component [K02793; EC 2.7.1.191]
* TepiRe1_1832: PTS system fructose subfamily IIA component [K02793; EC 2.7.1.191]
* TepiRe1_2735: PTS system fructose subfamily IIA component [K02793; EC 2.7.1.191]
* TepiRe1_0301: Phosphotransferase system PTS sorbose-specific IIC subunit [K02795]
* TepiRe1_1867: Phosphotransferase system PTS sorbose-specific IIC subunit [K02795]
* TepiRe1_0300: PTS system mannose/fructose/sorbose family IID component [K02796]
* TepiRe1_1828: PTS system mannose/fructose/sorbose family IID component [K02796]
* TepiRe1_2268: putative PTS IIA-like nitrogen-regulatory protein PtsN [K02798; EC 2.7.1.197]
* mtlA (TepiRe1_2270): PTS system mannitol-specific EIICB component [Includes: Mannitol permease IIC component; Mannitol-specific phosphotransferase enzyme IIB component] [K02800; EC 2.7.1.197]
* TepiRe1_1877: PTS system, N-acetylglucosamine-specific IIBC subunit [K02804; EC 2.7.1.193]
* TepiRe1_2776: putative PTS IIA-like nitrogen-regulatory protein PtsN [K02806; EC 2.7.1.-]
* TepiRe1_2175: Phosphotransferase system lactose/cellobiose-specific IIB subunit [K02822; EC 2.7.1.194]
* TepiRe1_2174: PTS system ascorbate-specific transporter subunit IIC [K03475]
* ptsI (TepiRe1_1088): PEP-protein phosphotransferase of PTS system (enzyme I) [K08483; EC 2.7.3.9]
* TepiRe1_1830: PTS system fructose subfamily IIA component [K17464; EC 2.7.1.203]
* TepiRe1_1826: PTS system sorbose subfamily IIB component [K17465; EC 2.7.1.203]
* TepiRe1_1831: PTS system sorbose subfamily IIB component [K17465; EC 2.7.1.203]
* TepiRe1_2736: PTS system sorbose subfamily IIB component [K17465; EC 2.7.1.203]
* TepiRe1_2737: Phosphotransferase system PTS sorbose-specific IIC subunit [K17466]
* TepiRe1_1866: PTS system mannose/fructose/sorbose family IID component [K17467]
* TepiRe1_2738: PTS system mannose/fructose/sorbose family IID component [K17467]

Name of this pathway: Phosphotransferase system (PTS) - Tepidanaerobacter acetatoxydans Re1
KEGG pathway tae02060
Class: Environmental Information Processing > Membrane transport
